Carbohydrate-active enzymes of one genome, by CAZy family (locus or protein name [GenBank protein]).
Glycoside Hydrolases (GH) in 44 proteins; GlycosylTransferases (GT) in 39 proteins; Carbohydrate Esterases (CE) in 5 proteins; Auxiliary Activitys (AA) in 1 proteins; Carbohydrate-Binding Modules (CBM) in 10 proteins

GH1
  QJV49_08210 [WGV29513.1]
  QJV49_02210 [WGV30823.1]
  QJV49_11775 [WGV30168.1]
  QJV49_02350 [WGV30850.1]
  QJV49_09825 [WGV29820.1]
  QJV49_03320 [WGV31035.1]
GH2
  QJV49_05630 [WGV31474.1]
GH3
  QJV49_10045 [WGV29860.1]
GH8
  QJV49_01310 [WGV30651.1]
GH13
  QJV49_03355 [WGV31042.1]
  QJV49_03360 [WGV31043.1]
  QJV49_02370 [WGV30854.1]
  QJV49_03370 [WGV31658.1]
  QJV49_01035 [WGV30597.1]
GH20
  QJV49_02375 [WGV30855.1]
GH23
  QJV49_10505 [WGV29929.1]
GH25
  QJV49_01750 [WGV30734.1]
  QJV49_00505 [WGV30498.1]
  QJV49_08445 [WGV29556.1]
  QJV49_04830 [WGV31329.1]
GH25+CBM50+CBM50
  QJV49_00120 [WGV30426.1]
GH32
  QJV49_10955 [WGV30009.1]
GH38
  QJV49_02395 [WGV30859.1]
GH43
  QJV49_02440 [WGV30867.1]
GH43+CBM91
  QJV49_02465 [WGV30872.1]
GH65
  QJV49_03350 [WGV31041.1]
  QJV49_10010 [WGV31691.1]
  QJV49_09890 [WGV29832.1]
GH67
  QJV49_01300 [WGV30649.1]
GH73
  QJV49_11925 [WGV31706.1]
  QJV49_05240 [WGV31663.1]
  QJV49_01680 [WGV30721.1]
GH73+CBM50+CBM50+CBM50
  QJV49_08755 [WGV29617.1]
  QJV49_10115 [WGV29874.1]
GH77
  QJV49_11170 [WGV30050.1]
GH85+CBM32
  QJV49_02360 (fragment) [WGV30852.1]
GH92
  QJV49_02410 [WGV30861.1]
GH125
  QJV49_02400 [WGV31653.1]
GH170
  QJV49_00455 [WGV30488.1]
  QJV49_08190 [WGV29509.1]
GHnc
  QJV49_04875 [WGV31338.1]
GT1
  QJV49_07755 (PssD) (fragment) [WGV29428.1]
  QJV49_07760 (PssE) (fragment) [WGV29429.1]
GT2
  QJV49_02200 [WGV30821.1]
  QJV49_08375 [WGV29544.1]
  QJV49_12810 [WGV30361.1]
  QJV49_10805 [WGV29981.1]
  QJV49_12400 [WGV30283.1]
  QJV49_12395 [WGV30282.1]
  QJV49_08410 [WGV29550.1]
  QJV49_07880 [WGV29451.1]
  QJV49_08390 [WGV29547.1]
  QJV49_12415 [WGV30286.1]
  QJV49_08380 [WGV29545.1]
  QJV49_01110 [WGV30611.1]
  QJV49_08385 [WGV29546.1]
  QJV49_07780 [WGV29433.1]
  QJV49_08365 [WGV29543.1]
  QJV49_08330 [WGV29536.1]
GT4
  QJV49_11895 [WGV30191.1]
  QJV49_08345 [WGV29539.1]
  QJV49_06495 [WGV31639.1]
  QJV49_06500 [WGV31640.1]
  QJV49_07770 [WGV29431.1]
  QJV49_08325 [WGV29535.1]
  QJV49_07765 [WGV29430.1]
  QJV49_02185 (Asp1) [WGV30818.1]
  QJV49_08355 [WGV29541.1]
  QJV49_02190 (Asp1) [WGV30819.1]
  QJV49_08415 [WGV29551.1]
GT5
  QJV49_11185 (GlgA) [WGV30053.1]
GT28
  QJV49_02895 (MurG) [WGV30954.1]
GT35
  QJV49_11190 [WGV30054.1]
GT51
  QJV49_06360 [WGV31614.1]
  QJV49_09585 [WGV29772.1]
  QJV49_10125 [WGV31693.1]
GT113
  QJV49_11910 [WGV30194.1]
GT119
  QJV49_12290 [WGV30261.1]
  QJV49_10750 [WGV29970.1]
GTnc
  QJV49_08360 (fragment) [WGV29542.1]
CE4
  QJV49_08840 [WGV29632.1]
  QJV49_10810 [WGV29982.1]
  QJV49_01305 [WGV30650.1]
CE9
  QJV49_01550 (NagA) [WGV30696.1]
CE20
  QJV49_01335 [WGV30655.1]
AA10
  QJV49_05430 [WGV31435.1]
CBM13
  QJV49_08440 [WGV31684.1]
CBM34+GH13
  QJV49_03375 [WGV31045.1]
  QJV49_11195 [WGV30055.1]
CBM48+GH13
  QJV49_08075 [WGV29487.1]
CBM50
  QJV49_12385 [WGV30280.1]

The entry described above is Lactococcus lactis NH2-7C.